One subsystem of AGORA2 Halococcus morrhuae DSM1307, a genome-scale metabolic model of Halococcus morrhuae DSM1307, version 2.01: 116 reactions and 28 genes.
Reactions are grouped by the subsystem they have in other AGORA2 strains.

1. Demand for ATP, Cytosolic
   ATP + H2O -> ADP + H+ + phosphate  (cytoplasm)

2. DNA replication
   -> DNA replication  (cytoplasm)
   Genes: unknown gene and g.224181.CDS.2821 and unknown genes and g.224181.CDS.2361 and g.224181.CDS.290 and unknown genes and g.224181.CDS.375 and unknown gene and g.224181.CDS.1634 and unknown genes and g.224181.CDS.268 and unknown genes and g.224181.CDS.2533 and unknown genes

3. Protein biosynthesis
   -> Protein biosynthesis  (cytoplasm)
   Genes: unknown genes and g.224181.CDS.4 and unknown genes and g.224181.CDS.2026 and g.224181.CDS.813 and unknown genes and g.224181.CDS.1407 and g.224181.CDS.2711 and unknown gene and g.224181.CDS.78 and unknown gene and g.224181.CDS.482 and unknown genes and (g.224181.CDS.2530 or g.224181.CDS.1152) and unknown genes and g.224181.CDS.585 and unknown genes and g.224181.CDS.715 and unknown genes and g.224181.CDS.2063 and unknown genes and g.224181.CDS.549 and unknown gene and g.224181.CDS.2032 and unknown genes and g.224181.CDS.181 and unknown gene and g.224181.CDS.2502 and g.224181.CDS.1536 and unknown genes and g.224181.CDS.2888 and unknown gene and g.224181.CDS.1382 and unknown genes and g.224181.CDS.2976 and unknown genes

4. RNA transcription
   -> RNA transcription  (cytoplasm)
   Genes: unknown genes and g.224181.CDS.1724 and unknown genes

Boundary reactions, cytoplasm, leaves the system: 4-Hydroxy-benzyl alcohol; Biotin; L-homocysteine.

Boundary reactions, cytoplasm, both ways: 4,5-dihydroxy-2,3-pentanedione; Produced biomass.

Boundary reactions, extracellular, both ways: 2-Demethylmenaquinone 8; L-dopa; 3-methyl-2-oxopentanoate; 4-Aminobenzoate; 5-hydroxy-L-tryptophan; N-acetyl-D-glucosamine; Adenosylcobalamin; L-alanine; L-alanyl-L-aspartate; L-alanyl-L-glutamine; L-alanyl-L-glutamate; L-alanylglycine; L-alanyl-L-histidine; L-alanyl-L-leucine; L-alanyl-L-threonine; Allantoin; L-arabinose; L-asparagine; arsenite; arsenate; Biotin; Butyrate; benzoate; Benzamide; calcium(2+); Cob(I)alamin; Cob(II)alamin; Cadmium; L-cysteinylglycine; Choline; Chloride; Carbon dioxide; Co2+; cytosine; Cu2+; Dopamine; Fe3+; Folate; D-glucose; L-glutamine; L-glutamate; Glycyl-L-asparagine; Glycyl-L-aspartate; glycine betaine; Gly-Cys; Glycyl-L-glutamine; Glycyl-L-glutamate; Glycylleucine; Glycyl-L-methionine; Glycylphenylalanine; Glycylproline; Glycyl-L-tyrosine; Guanine; proton; Water; Hg2+; L-histidine; Hypoxanthine; L-isoleucine; Indole; potassium; L-lactate; L-leucine; L-lysine; Maltose; Maltohexaose; maltotriose; L-methionine; L-methionyl-L-alanine; magnesium; Mn2+; Menaquinone 8; Sodium; Nicotinate; Ammonium; Nitrite; Nitrate; O2; oxalate(2-); Lead; L-phenylalanine; Protoheme; hydrogenphosphate; (R)-Pantothenate; Propionate; Diphosphate; L-proline; Putrescine; Pyridoxamine; Pyridoxal; Pyridoxine; Ubiquinone-8; Riboflavin; L-serine; sulfate; Spermidine; Serotonin; Succinate; Thiamin; Thymidine; Trehalose; L-tryptophan; Tryptamine; L-tyrosine; uracil; L-valine; Zinc.

Subsystem: Exchange/demand reaction